Pathway: Viral life cycle - HIV-1 - Streptomyces poriferorum
KEGG pathway spof03250
Organism: Streptomyces poriferorum (Prokaryotes > Bacteria > Actinomycetota > Streptomyces)
Projected from a reference pathway through KEGG orthologs, so not all of it need apply to this organism.
Class: Genetic Information Processing > Information processing in viruses

## Genes
* P8A21_19495: peptidylprolyl isomerase [K03767; EC 5.2.1.8]
